DNA damage response > DNA repair polymerase activities > DNA polymerase zeta heterodimer > processivity subunit REV7
Triticum turgidum, MapMan bin assignment (PLAZA 5.0)

Identifier: 14.2.6.2
Parent bin: DNA damage response > DNA repair polymerase activities > DNA polymerase zeta heterodimer

Genes assigned to this bin (2):
- TRITD7Av1G107410
- TRITD7Bv1G080290
